# Protein modification > phosphorylation > TKL protein kinase superfamily > receptor-like protein kinase (RLCK-XI)

Organism: Miscanthus sinensis
Source: MapMan bin assignment (PLAZA 5.0)

Genes assigned to this bin (2):
- MisinT257500
- Misin07G156200

Identifier: 18.4.1.41
Parent bin: Protein modification > phosphorylation > TKL protein kinase superfamily
